# Ubiquinone and other terpenoid-quinone biosynthesis - Hankyongella ginsenosidimutans
KEGG pathway hgn00130
Organism: Hankyongella ginsenosidimutans (Prokaryotes > Bacteria > Alphaproteobacteria > Hankyongella)
Genes are placed on KEGG's reference pathway by orthology. The organism may not use every step.
Only part of this genome's gene assignments is listed here.
Class: Metabolism > Metabolism of cofactors and vitamins

[Reactions]
* 2-Methoxy-6-all-trans-polyprenyl-1,4-benzoquinol => 5-Methoxy-2-methyl-3-(all-trans-polyprenyl)benzene-1,4-diol. S-Adenosyl-L-methionine + 2-Methoxy-6-all-trans-polyprenyl-1,4-benzoquinol <=> S-Adenosyl-L-homocysteine + 5-Methoxy-2-methyl-3-(all-trans-polyprenyl)benzene-1,4-diol (R09737, EC 2.1.1.201). Catalysed by demethylmenaquinone methyltransferase / 2-methoxy-6-polyprenyl-1,4-benzoquinol methylase: E6W36_03850.
* Demethylmenaquinol => Menaquinol. Demethylmenaquinol + S-Adenosyl-L-methionine <=> Menaquinol + S-Adenosyl-L-homocysteine (R09736, EC 2.1.1.163). Catalysed by demethylmenaquinone methyltransferase / 2-methoxy-6-polyprenyl-1,4-benzoquinol methylase: E6W36_03850.
* 2-Polyprenyl-6-hydroxyphenol => 2-Polyprenyl-6-methoxyphenol. 2-Polyprenyl-6-hydroxyphenol + S-Adenosyl-L-methionine <=> 2-Polyprenyl-6-methoxyphenol + S-Adenosyl-L-homocysteine (R08769, EC 2.1.1.222). Catalysed by 2-polyprenyl-6-hydroxyphenyl methylase / 3-demethylubiquinone-9 3-methyltransferase: ubiG (E6W36_12140).
* 2-Polyprenyl-6-methoxyphenol => 2-Methoxy-6-all-trans-polyprenyl-1,4-benzoquinol. 2-Polyprenyl-6-methoxyphenol + Oxygen <=> 2-Methoxy-6-all-trans-polyprenyl-1,4-benzoquinol + H2O (R12658, EC 1.14.13.-). Catalysed by 2-octaprenyl-6-methoxyphenol hydroxylase: E6W36_06845.
* 3-Demethylubiquinol => Ubiquinol. S-Adenosyl-L-methionine + 3-Demethylubiquinol <=> S-Adenosyl-L-homocysteine + Ubiquinol (R12657, EC 2.1.1.64). Catalysed by 2-polyprenyl-6-hydroxyphenyl methylase / 3-demethylubiquinone-9 3-methyltransferase: ubiG.
* Phylloquinone => Phylloquinol. Phylloquinone + NADH + H+ <=> Phylloquinol + NAD+ (R03816, EC 1.6.5.2). Catalysed by NAD(P)H dehydrogenase (quinone): wrbA (E6W36_07330).
* Menaquinone => Menaquinol. Menaquinone + H+ + NADH <=> Menaquinol + NAD+ (R02964, EC 1.6.5.2). Catalysed by NAD(P)H dehydrogenase (quinone): wrbA.
* 2-Polyprenyl-6-methoxyphenol + Oxygen <=> 2-Polyprenyl-6-methoxy-1,4-benzoquinone + H2O (R08773, EC 1.14.13.-). Catalysed by 2-octaprenyl-6-methoxyphenol hydroxylase: E6W36_06845.
* 2-Polyprenyl-6-methoxy-1,4-benzoquinone + S-Adenosyl-L-methionine <=> 2-Polyprenyl-3-methyl-6-methoxy-1,4-benzoquinone + S-Adenosyl-L-homocysteine (R08774). Catalysed by demethylmenaquinone methyltransferase / 2-methoxy-6-polyprenyl-1,4-benzoquinol methylase: E6W36_03850.
